A KEGG organism pathway
Organism: Anguilla anguilla (European eel) (Eukaryotes > Animals > Fishes > other Teleostei)
The steps and any description are KEGG's general ones. This genome's genes are matched to them by orthology.

Reaction sequence 1
(1) L-Tryptophan => L-Formylkynurenine. L-Tryptophan + Oxygen <=> L-Formylkynurenine (R00678, EC 1.13.11.11, 1.13.11.52). Catalysed by tryptophan 2,3-dioxygenase: 118227143; indoleamine 2,3-dioxygenase: 118212365, ido1 (118237252).
(2) L-Formylkynurenine => L-Kynurenine. L-Formylkynurenine + H2O <=> Formate + L-Kynurenine (R01959, EC 3.5.1.9). Catalysed by arylformamidase: 118216841, afmid (118221486).
(3) L-Kynurenine => 3-Hydroxy-L-kynurenine. L-Kynurenine + Oxygen + NADPH + H+ <=> 3-Hydroxy-L-kynurenine + NADP+ + H2O (R01960, EC 1.14.13.9). Catalysed by kynurenine 3-monooxygenase: 118217675.
(4) 3-Hydroxy-L-kynurenine => 3-Hydroxyanthranilate. 3-Hydroxy-L-kynurenine + H2O <=> 3-Hydroxyanthranilate + L-Alanine (R02668, EC 3.7.1.3). Catalysed by kynureninase: kynu (118222518).
(5) 3-Hydroxyanthranilate => 2-Amino-3-carboxymuconate semialdehyde. 3-Hydroxyanthranilate + Oxygen <=> 2-Amino-3-carboxymuconate semialdehyde (R02665, EC 1.13.11.6). Catalysed by 3-hydroxyanthranilate 3,4-dioxygenase: haao (118218501).
(6) 2-Amino-3-carboxymuconate semialdehyde => 2-Aminomuconate semialdehyde. 2-Amino-3-carboxymuconate semialdehyde <=> 2-Aminomuconate semialdehyde + CO2 (R04323, EC 4.1.1.45). Catalysed by aminocarboxymuconate-semialdehyde decarboxylase: acmsd (118222427).
(7) 2-Aminomuconate semialdehyde => 2-Aminomuconate. 2-Aminomuconate semialdehyde + NAD+ + H2O <=> 2-Aminomuconate + H+ + NADH (R03889, EC 1.2.1.32). Catalysed by aminomuconate-semialdehyde dehydrogenase: aldh8a1 (118229772).

Reaction sequence 2 (genes listed for only part of it)
(1) L-Tryptophan => 5-Hydroxy-L-tryptophan. Reaction R01814. No gene is listed for this step.
(2) 5-Hydroxy-L-tryptophan => Serotonin. 5-Hydroxy-L-tryptophan <=> Serotonin + CO2 (R02701, EC 4.1.1.28). Catalysed by aromatic-L-amino-acid/L-tryptophan decarboxylase: ddc (118215271).
(3) Serotonin => N-Acetylserotonin. Acetyl-CoA + Serotonin <=> CoA + N-Acetylserotonin (R02911, EC 2.3.1.87). Catalysed by arylalkylamine N-acetyltransferase: aanat1 (118219646), aanat2 (118221224).
(4) N-Acetylserotonin => Melatonin. S-Adenosyl-L-methionine + N-Acetylserotonin <=> S-Adenosyl-L-homocysteine + Melatonin (R03130, EC 2.1.1.4). Catalysed by acetylserotonin O-methyltransferase: asmt (118214462).

Further reactions
- L-Tryptophan => Tryptamine. L-Tryptophan <=> Tryptamine + CO2 (R00685, EC 4.1.1.105, 4.1.1.28). Catalysed by aromatic-L-amino-acid/L-tryptophan decarboxylase: ddc.
- 3-Hydroxyanthranilate => Cinnavalininate. 2 3-Hydroxyanthranilate + 4 Oxygen <=> Cinnavalininate + 2 Superoxide + 2 Hydrogen peroxide + 2 H+ (R02670, EC 1.11.1.6). Catalysed by catalase: cat (118214747).
- Indole-3-acetaldehyde => Indole-3-acetate. Indole-3-acetaldehyde + NAD+ + H2O <=> Indole-3-acetate + NADH + H+ (R02678, EC 1.2.1.3). Catalysed by aldehyde dehydrogenase (NAD+): 118206355, 118209883, 118209884, aldh16a1 (118216667), 118235782, 118235783; aldehyde dehydrogenase family 9 member A1: aldh9a1a.1 (118225547); aldehyde dehydrogenase family 7 member A1: aldh7a1 (118212077).
- L-Tryptophan => Indolepyruvate. L-Tryptophan + H2O + Oxygen <=> Indolepyruvate + Ammonia + Hydrogen peroxide (R00677, EC 1.4.3.2). Catalysed by L-amino-acid oxidase: il4i1 (118209514).
- L-Formylkynurenine => Formylanthranilate. L-Formylkynurenine + H2O <=> Formylanthranilate + L-Alanine (R03936, EC 3.7.1.3). Catalysed by kynureninase: kynu.
- Formylanthranilate => Anthranilate. Formylanthranilate + H2O <=> Formate + Anthranilate (R00988, EC 3.5.1.9). Catalysed by arylformamidase: 118216841, afmid.
- L-Kynurenine => Anthranilate. L-Kynurenine + H2O <=> Anthranilate + L-Alanine (R00987, EC 3.7.1.3). Catalysed by kynureninase: kynu.
- L-Kynurenine => 4-(2-Aminophenyl)-2,4-dioxobutanoate. L-Kynurenine + 2-Oxoglutarate <=> 4-(2-Aminophenyl)-2,4-dioxobutanoate + L-Glutamate (R01956, EC 2.6.1.7). Catalysed by kynurenine---oxoglutarate transaminase / cysteine-S-conjugate beta-lyase / glutamine---phenylpyruvate transaminase: kyat1 (118212819), 118225054, 118226471; kynurenine/2-aminoadipate aminotransferase: aadat (118231553).
- 3-Hydroxy-L-kynurenine => 4-(2-Amino-3-hydroxyphenyl)-2,4-dioxobutanoate. 3-Hydroxy-L-kynurenine + 2-Oxoglutarate <=> 4-(2-Amino-3-hydroxyphenyl)-2,4-dioxobutanoate + L-Glutamate (R04171, EC 2.6.1.7). Catalysed by kynurenine---oxoglutarate transaminase / cysteine-S-conjugate beta-lyase / glutamine---phenylpyruvate transaminase: kyat1, 118225054, 118226471; kynurenine/2-aminoadipate aminotransferase: aadat.
- 3-Hydroxykynurenamine => 4,8-Dihydroxyquinoline. 3-Hydroxykynurenamine + Oxygen <=> 4,8-Dihydroxyquinoline + Ammonia + Hydrogen peroxide (R04907, EC 1.4.3.4). Catalysed by monoamine oxidase: si:ch211-127i16.2 (118213078), 118214289, 118222203, 118222637.
- 2-Oxoadipate => Glutaryl-CoA. 2-Oxoadipate + CoA + NAD+ <=> Glutaryl-CoA + CO2 + NADH + H+ (R01933, EC 1.2.1.-). Catalysed by dihydrolipoyl dehydrogenase: dldh (118231702); 2-oxoglutarate dehydrogenase E2 component (dihydrolipoamide succinyltransferase): dlst (118228427), 118228837; 2-oxoadipate dehydrogenase E1 component: dhtkd1 (118231643).
- Glutaryl-CoA => Crotonoyl-CoA. Glutaryl-CoA + Electron-transferring flavoprotein <=> Crotonoyl-CoA + Reduced electron-transferring flavoprotein + CO2 (R02488, EC 1.3.8.6). Catalysed by glutaryl-CoA dehydrogenase: gcdhb (118217290), gcdha (118221519).
- Crotonoyl-CoA => (S)-3-Hydroxybutanoyl-CoA. (S)-3-Hydroxybutanoyl-CoA <=> Crotonoyl-CoA + H2O (R03026, EC 4.2.1.17). Catalysed by enoyl-CoA hydratase: echs1 (118217570); enoyl-CoA hydratase / 3-hydroxyacyl-CoA dehydrogenase / 3,2-trans-enoyl-CoA isomerase: ehhadh (118223161); enoyl-CoA hydratase / long-chain 3-hydroxyacyl-CoA dehydrogenase: hadhaa (118230436).
- (S)-3-Hydroxybutanoyl-CoA => Acetoacetyl-CoA. (S)-3-Hydroxybutanoyl-CoA + NAD+ <=> Acetoacetyl-CoA + NADH + H+ (R01975, EC 1.1.1.35). Catalysed by 3-hydroxyacyl-CoA dehydrogenase: hadh (118227603); enoyl-CoA hydratase / 3-hydroxyacyl-CoA dehydrogenase / 3,2-trans-enoyl-CoA isomerase: ehhadh.
- Acetoacetyl-CoA => Acetyl-CoA. 2 Acetyl-CoA <=> CoA + Acetoacetyl-CoA (R00238, EC 2.3.1.9). Catalysed by acetyl-CoA C-acetyltransferase: acat2 (118230043), acat1 (118235916).
- 5-Hydroxy-L-tryptophan => 5-Hydroxy-N-formylkynurenine. 5-Hydroxy-L-tryptophan + Oxygen <=> 5-Hydroxy-N-formylkynurenine (R02702, EC 1.13.11.52). Catalysed by indoleamine 2,3-dioxygenase: 118212365, ido1.
- 5-Hydroxy-N-formylkynurenine => 5-Hydroxykynurenine. 5-Hydroxy-N-formylkynurenine + H2O <=> 5-Hydroxykynurenine + Formate (R04911, EC 3.5.1.9). Catalysed by arylformamidase: 118216841, afmid.
- 5-Hydroxykynurenine => 5-Hydroxykynurenamine. 5-Hydroxykynurenamine + CO2 <=> 5-Hydroxykynurenine (R04909, EC 4.1.1.28). Catalysed by aromatic-L-amino-acid/L-tryptophan decarboxylase: ddc.
- 5-Hydroxykynurenamine => 4,6-Dihydroxyquinoline. 5-Hydroxykynurenamine + H2O + Oxygen <=> 4,6-Dihydroxyquinoline + Ammonia + Hydrogen peroxide + H2O (R04908, EC 1.4.3.4). Catalysed by monoamine oxidase: si:ch211-127i16.2, 118214289, 118222203, 118222637.
- Serotonin => 5-Hydroxyindoleacetaldehyde. Serotonin + H2O + Oxygen <=> 5-Hydroxyindoleacetaldehyde + Ammonia + Hydrogen peroxide (R02908, EC 1.4.3.4). Catalysed by monoamine oxidase: si:ch211-127i16.2, 118214289, 118222203, 118222637.
- 5-Hydroxyindoleacetaldehyde => 5-Hydroxyindoleacetate. 5-Hydroxyindoleacetaldehyde + NAD+ + H2O <=> 5-Hydroxyindoleacetate + H+ + NADH (R04903, EC 1.2.1.3). Catalysed by aldehyde dehydrogenase (NAD+): 118206355, 118209883, 118209884, aldh16a1, 118235782, 118235783; aldehyde dehydrogenase family 9 member A1: aldh9a1a.1; aldehyde dehydrogenase family 7 member A1: aldh7a1.
- 5-Hydroxyindoleacetate => 5-Methoxyindoleacetate. S-Adenosyl-L-methionine + 5-Hydroxyindoleacetate <=> S-Adenosyl-L-homocysteine + 5-Methoxyindoleacetate (R04905, EC 2.1.1.4). Catalysed by acetylserotonin O-methyltransferase: asmt.
- 5-Hydroxyindoleacetaldehyde => 5-Hydroxyindoleacetate. 5-Hydroxyindoleacetaldehyde + Oxygen + H2O <=> 5-Hydroxyindoleacetate + Hydrogen peroxide (R04904, EC 1.2.3.1). Catalysed by aldehyde oxidase: aox6 (118223618), aox5 (118223619).
- Serotonin => Formyl-5-hydroxykynurenamine. Serotonin + Oxygen <=> Formyl-5-hydroxykynurenamine (R02909, EC 1.13.11.52). Catalysed by indoleamine 2,3-dioxygenase: 118212365, ido1.
- Melatonin => Formyl-N-acetyl-5-methoxykynurenamine. Melatonin + Oxygen <=> Formyl-N-acetyl-5-methoxykynurenamine (R03628, EC 1.13.11.52). Catalysed by indoleamine 2,3-dioxygenase: 118212365, ido1.
- Melatonin => 6-Hydroxymelatonin. Melatonin + [Reduced NADPH---hemoprotein reductase] + Oxygen <=> 6-Hydroxymelatonin + [Oxidized NADPH---hemoprotein reductase] + H2O (R03629, EC 1.14.14.1). Catalysed by cytochrome P450 family 1 subfamily B1: cyp1b1 (118218479).
- Tryptamine => Indole-3-acetaldehyde. Tryptamine + H2O + Oxygen <=> Indole-3-acetaldehyde + Ammonia + Hydrogen peroxide (R02173, EC 1.4.3.22, 1.4.3.4). Catalysed by monoamine oxidase: si:ch211-127i16.2, 118214289, 118222203, 118222637; diamine oxidase: aoc1 (118226141).

Name of this pathway: Tryptophan metabolism - Anguilla anguilla (European eel)
KEGG pathway aang00380
Class: Metabolism > Amino acid metabolism

Modules complete in this genome
- Melatonin biosynthesis, animals, tryptophan => serotonin => melatonin (M00037)
- Tryptophan metabolism, tryptophan => kynurenine => 2-aminomuconate (M00038)
- NAD biosynthesis, tryptophan => quinolinate => NAD (M00912)
